MapMan bin: RNA processing > RNA surveillance > mRNA deadenylation-dependent decay > mRNA helicase (DHH1/DDX6)
Species: Glycine max
Database: MapMan bin assignment (PLAZA 5.0)
Identifier: 16.4.2.6
Parent bin: RNA processing > RNA surveillance > mRNA deadenylation-dependent decay

Genes assigned to this bin (6):
- LOC100801402 (DEAD-box ATP-dependent RNA helicase 8)
- LOC106794117 (DEAD-box ATP-dependent RNA helicase 8)
- LOC100788032 (DEAD-box ATP-dependent RNA helicase 8)
- LOC100818905 (DEAD-box ATP-dependent RNA helicase 8)
- LOC100800861 (DEAD-box ATP-dependent RNA helicase 8)
- Glyma.17G184800
